1-deoxy-D-xylulose 5-phosphate biosynthesis in Acetatifactor muris

Class: Metabolic intermediate biosynthesis. Proteins placed by automatic annotation (unreviewed entries).

Sub-pathway: 1-deoxy-D-xylulose 5-phosphate from D-glyceraldehyde 3-phosphate and pyruvate
Step 1 of 1: 1-deoxy-D-xylulose-5-phosphate synthase (EC 2.2.1.7). Genes: dxs_3 (AMURIS_01562, A0A2K4ZEG4)
  D-glyceraldehyde 3-phosphate + pyruvate + H(+) = 1-deoxy-D-xylulose 5-phosphate + CO2 [RHEA:12605]
